L-proline biosynthesis in Streptomyces alkaliterrae

Class: Amino-acid biosynthesis. Proteins placed by automatic annotation (unreviewed entries).

Sub-pathway: L-glutamate 5-semialdehyde from L-glutamate
Step 1 of 2: glutamate 5-kinase (EC 2.7.2.11). Genes: proB (FNX44_003980, A0A5P0YR83)
  L-glutamate + ATP = L-glutamyl 5-phosphate + ADP [RHEA:14877]
Step 2 of 2: glutamate-5-semialdehyde dehydrogenase (EC 1.2.1.41). Genes: proA (FNX44_003970, A0A5P0YMY4)
  L-glutamate 5-semialdehyde + phosphate + NADP(+) = L-glutamyl 5-phosphate + NADPH + H(+) [RHEA:19541]

Sub-pathway: L-proline from L-glutamate 5-semialdehyde
Step 1 of 1: pyrroline-5-carboxylate reductase (EC 1.5.1.2). Genes: proC (FNX44_026735, A0A5P0YYI9)
  L-proline + NAD(+) = (S)-1-pyrroline-5-carboxylate + NADH + 2 H(+) [RHEA:14105]
  L-proline + NADP(+) = (S)-1-pyrroline-5-carboxylate + NADPH + 2 H(+) [RHEA:14109]

Not placed at a step:
Other members. Genes: rocD (FNX44_007465, A0A5P0YMZ8)
